UBAC2: predicted functional interactions
Reactome functional interaction network. Organism: Homo sapiens.

- UBAC2 has a predicted functional interaction (classifier score) with AMFR (0.91).